Organism: Ursus americanus. Proteins placed by automatic annotation (unreviewed entries).

Sub-pathway: acetoacetate and fumarate from L-phenylalanine
Step 2 of 6: tyrosine transaminase (EC 2.6.1.5); aromatic-amino-acid transaminase (EC 2.6.1.57). Genes: TAT (A0A452SSZ0)
  L-tyrosine + 2-oxoglutarate = 3-(4-hydroxyphenyl)pyruvate + L-glutamate [RHEA:15093]
Step 4 of 6: homogentisate 1,2-dioxygenase (EC 1.13.11.5). Genes: HGD (A0A452QL68)
  homogentisate + O2 = 4-maleylacetoacetate + H(+) [RHEA:15449]
Step 5 of 6: maleylacetoacetate isomerase (EC 5.2.1.2). Genes: GSTZ1 (A0A452R866)
  4-maleylacetoacetate = 4-fumarylacetoacetate [RHEA:14817]
Step 5 of 6: maleylacetoacetate isomerase (EC 5.2.1.2); glutathione transferase (EC 2.5.1.18). Genes: GSTZ1 (A0A452R7P7)
  4-maleylacetoacetate = 4-fumarylacetoacetate [RHEA:14817]
  RX + glutathione = an S-substituted glutathione + a halide anion + H(+) [RHEA:16437]
Step 6 of 6: fumarylacetoacetase (EC 3.7.1.2). Genes: FAH (A0A452SIW1)
  4-fumarylacetoacetate + H2O = acetoacetate + fumarate + H(+) [RHEA:10244]

Pathway: L-phenylalanine degradation (amino-acid degradation) in Ursus americanus.
